RNA processing > RNA surveillance > mRNA deadenylation-dependent decay > mRNA decapping complex > regulatory component DCP5
Panicum hallii, MapMan bin assignment (PLAZA 5.0)

Identifier: 16.4.2.2.3
Parent bin: RNA processing > RNA surveillance > mRNA deadenylation-dependent decay > mRNA decapping complex

Genes assigned to this bin (1):
- Pahal.5G445900
